L-histidine biosynthesis in Litoreibacter meonggei

Class: Amino-acid biosynthesis. Proteins placed by automatic annotation (unreviewed entries).

Sub-pathway: L-histidine from 5-phospho-alpha-D-ribose 1-diphosphate
Step 1 of 9: ATP phosphoribosyltransferase (EC 2.4.2.17). Genes: BCF46_1501 (A0A497WRY5)
  1-(5-phospho-beta-D-ribosyl)-ATP + diphosphate = 5-phospho-alpha-D-ribose 1-diphosphate + ATP [RHEA:18473]
Step 2 of 9: phosphoribosyl-ATP diphosphatase (EC 3.6.1.31). Genes: hisE (BCF46_1265, A0A497WQP9)
  1-(5-phospho-beta-D-ribosyl)-ATP + H2O = 1-(5-phospho-beta-D-ribosyl)-5'-AMP + diphosphate + H(+) [RHEA:22828]
Step 3 of 9: phosphoribosyl-AMP cyclohydrolase (EC 3.5.4.19); phosphoribosyl-ATP diphosphatase (EC 3.6.1.31). Genes: hisI (BCF46_2644, A0A497VLX7)
  1-(5-phospho-beta-D-ribosyl)-5'-AMP + H2O = 1-(5-phospho-beta-D-ribosyl)-5-[(5-phospho-beta-D-ribosylamino)methylideneamino]imidazole-4-carboxamide [RHEA:20049]
  1-(5-phospho-beta-D-ribosyl)-ATP + H2O = 1-(5-phospho-beta-D-ribosyl)-5'-AMP + diphosphate + H(+) [RHEA:22828]
Step 4 of 9: 1-(5-phosphoribosyl)-5-[(5-phosphoribosylamino)methylideneamino]imidazole-4-carboxamide isomerase (EC 5.3.1.16). Genes: hisA (BCF46_1262, A0A497WY80)
  1-(5-phospho-beta-D-ribosyl)-5-[(5-phospho-beta-D-ribosylamino)methylideneamino]imidazole-4-carboxamide = 5-[(5-phospho-1-deoxy-D-ribulos-1-ylimino)methylamino]-1-(5-phospho-beta-D-ribosyl)imidazole-4-carboxamide [RHEA:15469]
Step 5 of 9: imidazole glycerol-phosphate synthase (EC 4.3.2.10). Genes: hisF (BCF46_1264, A0A497WR65)
  5-[(5-phospho-1-deoxy-D-ribulos-1-ylimino)methylamino]-1-(5-phospho-beta-D-ribosyl)imidazole-4-carboxamide + L-glutamine = D-erythro-1-(imidazol-4-yl)glycerol 3-phosphate + 5-amino-1-(5-phospho-beta-D-ribosyl)imidazole-4-carboxamide + L-glutamate + H(+) [RHEA:24793]
Step 5 of 9: imidazole glycerol-phosphate synthase (EC 4.3.2.10); glutaminase (EC 3.5.1.2). Genes: hisH (BCF46_1259, A0A497X107)
  5-[(5-phospho-1-deoxy-D-ribulos-1-ylimino)methylamino]-1-(5-phospho-beta-D-ribosyl)imidazole-4-carboxamide + L-glutamine = D-erythro-1-(imidazol-4-yl)glycerol 3-phosphate + 5-amino-1-(5-phospho-beta-D-ribosyl)imidazole-4-carboxamide + L-glutamate + H(+) [RHEA:24793]
  L-glutamine + H2O = L-glutamate + NH4(+) [RHEA:15889]
Step 6 of 9: imidazoleglycerol-phosphate dehydratase (EC 4.2.1.19). Genes: hisB (BCF46_1258, A0A497X405)
  D-erythro-1-(imidazol-4-yl)glycerol 3-phosphate = 3-(imidazol-4-yl)-2-oxopropyl phosphate + H2O [RHEA:11040]
Step 7 of 9: histidinol-phosphate transaminase (EC 2.6.1.9). Genes: hisC (BCF46_0868, A0A497X603)
  L-histidinol phosphate + 2-oxoglutarate = 3-(imidazol-4-yl)-2-oxopropyl phosphate + L-glutamate [RHEA:23744]
Step 8 of 9: histidinol-phosphatase (EC 3.1.3.15). Genes: BCF46_1287 (A0A497X3I1)
  L-histidinol phosphate + H2O = L-histidinol + phosphate [RHEA:14465]
Step 9 of 9: histidinol dehydrogenase (EC 1.1.1.23). Genes: hisD (BCF46_1335, A0A497X355)
  L-histidinol + 2 NAD(+) + H2O = L-histidine + 2 NADH + 3 H(+) [RHEA:20641]
